13-LOX and 13-HPL pathway

Organism: Cynara cardunculus var. scolymus
Source: Plant Reactome R-CCD-1119618; GO: lipoxygenase pathway (GO:0019372)

Inferred computationally, by protein orthology, from the curated rice pathway; names of forms and residue numbers follow that pathway's proteins.

Parent pathway: Secondary metabolism

Steps (the source gives no order):

1. Lipoxygenase
LINA + O2 → 13-HPOD
Compartment: cytosol
Where:
  LINA = linoleic acid
  13-HPOD = 13(S)-HPODE

2. O2+linolenate->13-HPOT
ALA + O2 → 13-HPOT
Compartment: cytosol
Catalysed by: Linoleate 13S-lipoxygenase., linoleate 13S-lipoxygenase activity (EC 1.13.11.12)
Where:
  ALA = alpha-linolenic acid
  13-HPOT = (9Z,11E,13S,15Z)-13-hydroperoxyoctadeca-9,11,15-trienoic acid
  Linoleate 13S-lipoxygenase. = any of Homologues of lipoxygenase protein (LOC_OS03G08220.1), Homologues of lipoxygenase (LOC_OS02G10120.1), Homologues of lipoxygenase (LOC_OS08G39850.1)
  Homologues of lipoxygenase protein (LOC_OS03G08220.1) = any of Ccrd_000907, Ccrd_023856, Ccrd_015799
  Homologues of lipoxygenase (LOC_OS02G10120.1) = any of Ccrd_007150, Ccrd_007171, Ccrd_007152, Ccrd_021516, Ccrd_007154
  Homologues of lipoxygenase (LOC_OS08G39850.1) = any of Ccrd_007153, Ccrd_007150, Ccrd_007171, Ccrd_007152, Ccrd_021516, Ccrd_007154
Follows, from another pathway: a phosphatidylcholine+H2O->a 1-acyl-2-lyso-glycerophosphocholine+linolenate (in Jasmonic acid biosynthesis)

Genes (9): Ccrd_000907, Ccrd_007150, Ccrd_007152, Ccrd_007153, Ccrd_007154, Ccrd_007171, Ccrd_015799, Ccrd_021516, Ccrd_023856